Clusters of the STRING functional association network
Organism: Eremothecium gossypii ATCC 10895
Each line gives the genes, then the name.

AGOS_AGR277W, AGOS_AGL157C, AGOS_AFR511C, LEA1, AGOS_AER432C, AGOS_AER205W, AGOS_AEL274C, AGOS_ADL063W, AGOS_AAR142C, AGOS_AAR022W, AGOS_AAR116W -> U1 snRNP
AGOS_AGR277W, AGOS_AFR511C, AGOS_AER432C, AGOS_AER205W, AGOS_AEL274C, AGOS_AAR116W -> U4 snRNP
AGOS_AFR539C, RSE1, AGOS_AFR059W, AGOS_ADR334W, AGOS_ABR103C, AGOS_ABL059W -> U2 snRNP
AGOS_AGR113W, AGOS_AFR452C, AGOS_AFR327C, AGOS_AEL124W, AGOS_AEL234C, AGOS_AEL269C, AGOS_ADR281W, AGOS_ADR108C, AGOS_ADR032W, DIB1, AGOS_ABR207W, AGOS_ABL100W -> U4/U6 x U5 tri-snRNP complex
AGOS_AGR113W, AGOS_AFR452C, AGOS_AEL124W, AGOS_ADR108C, DIB1, AGOS_ABR207W, AGOS_ABL100W -> U5 snRNP, and Pre-mRNA-splicing factor Syf1-like
AGOS_AFR327C, AGOS_AEL234C, AGOS_AEL269C, AGOS_ADR281W, AGOS_ADR032W -> U4/U6 x U5 tri-snRNP complex
AGOS_AFR451WA, SLU7, SLT11, CWC15, CLF1, CWC21, CWC22, AGOS_AFR503W, CWC24, SPP2, ISY1, SYF2, FAL1, CEF1, AGOS_AER255C, SNT309, PRP45, AGOS_ADR287C, AGOS_ADR224W, CWC27, AGOS_ADR017W, CWC26, PRP46, AGOS_ACR039C, AGOS_ACL060C, AGOS_ABR024C, SYF1, AGOS_AAR051C, AGOS_AAR020W -> Spliceosome, and Generation of catalytic spliceosome for second transesterification step
AGOS_AFR451WA, SLU7, SLT11, CWC15, CLF1, CWC21, ISY1, SYF2, CEF1, AGOS_AER255C, SNT309, PRP45, AGOS_ADR224W, PRP46, AGOS_ACL060C, AGOS_ABR024C, SYF1, AGOS_AAR051C -> Prp19 complex, and Generation of catalytic spliceosome for second transesterification step
AGOS_AFR451WA, SLT11, CWC15, CLF1, ISY1, SYF2, CEF1, PRP45, PRP46, AGOS_ACL060C, SYF1, AGOS_AAR051C -> Prp19 complex, and Signaling by TGF-beta Receptor Complex
CLF1, ISY1, SYF2, AGOS_ACL060C, SYF1 -> Catalytic step 1 spliceosome
CWC24, CWC27, AGOS_ADR017W, CWC26, AGOS_ACR039C -> RES complex, and snoRNA splicing
SNU71, BBP, AGOS_AER348C, AGOS_ADR307W, AGOS_ADR271W, AGOS_ADR183C, AGOS_ADR159C, AGOS_ADR130W, AGOS_ADL355W, AGOS_ADL371C, AGOS_ACL089W, AGOS_ABL108C, AGOS_ABL114W -> Commitment complex, and U1 snRNP
SNU71, AGOS_ADR307W, AGOS_ADR271W, AGOS_ADR159C, AGOS_ADL371C, AGOS_ABL108C -> U1 snRNP
BBP, AGOS_AER348C, AGOS_ADR183C, AGOS_ADR130W, AGOS_ADL355W -> U2AF complex, and Positive regulation of protein import into nucleus
DCP1, AGOS_AGR268W, AGOS_AGR266C, LSM5, AGOS_AGL150C, AGOS_AGL220W, LSM4, AGOS_AFR182C, AGOS_AFR053C, LSM1, AGOS_AER285C, LSM3, AGOS_AEL049W, AGOS_ADR037W, AGOS_ADL046C, DCP2, LSM6, DHH1, AGOS_ACR055W, LSM8, AGOS_ABL161C -> mRNA decay by 5 to 3 exoribonuclease, and Nicotinamide salvaging
DCP1, LSM5, AGOS_AGL220W, LSM4, AGOS_AFR182C, AGOS_AFR053C, LSM1, AGOS_AER285C, LSM3, AGOS_AEL049W, AGOS_ADR037W, AGOS_ADL046C, DCP2, LSM6, DHH1, LSM8 -> mRNA decay by 5 to 3 exoribonuclease, and Eukaryotic initiation factor 4G binding
LSM5, AGOS_AGL220W, LSM4, AGOS_AFR182C, AGOS_AFR053C, LSM1, LSM3 -> Lsm1-7-Pat1 complex
DCP1, AGOS_AEL049W, AGOS_ADR037W, AGOS_ADL046C, DCP2, DHH1 -> Nuclear-transcribed mRNA catabolic process, deadenylation-independent decay, and FDF domain
AGOS_ADR001C, YSH1, AGOS_AGR190C, AGOS_AGR044C, AGOS_AGR010C, AGOS_AGR009C, AGOS_AGL111W, AGOS_AGL181C, AGOS_AGL182C, FIP1, AGOS_AFR636C, AGOS_AFR634W, AGOS_AFR166C, AGOS_AFR149C, CBC1, AGOS_AFR058C, AGOS_AFL018C, CBC2, AGOS_AFL070C, AGOS_AER349C, AGOS_AER219C, AGOS_AER115W, AGOS_AEL217W, YTH1, AGOS_ADR392W, SUB2, RNA14, AGOS_ADL069W, AGOS_ADL160W, PSF2-2, AGOS_ACR235W, AGOS_ACL099W, AGOS_ABR205C, AGOS_ABR070C, AGOS_ABL002C, SSU72, AGOS_AAR178C, AGOS_AAL018W, CFT1, CLP1, AGOS_AAL104C -> mRNA polyadenylation, and mRNA export from nucleus
AGOS_ADR001C, YSH1, AGOS_AGR190C, AGOS_AGR010C, AGOS_AGR009C, AGOS_AGL111W, AGOS_AGL181C, AGOS_AGL182C, FIP1, AGOS_AFR634W, AGOS_AFR166C, AGOS_AFR149C, CBC1, AGOS_AFR058C, CBC2, AGOS_AEL217W, YTH1, AGOS_ADR392W, SUB2, RNA14, AGOS_ADL069W, PSF2-2, AGOS_ACR235W, AGOS_ACL099W, AGOS_ABR205C, AGOS_ABR070C, AGOS_ABL002C, SSU72, AGOS_AAL018W, CFT1, CLP1, AGOS_AAL104C -> mRNA cleavage factor complex, and Transcription export complex
YSH1, AGOS_AGR190C, AGOS_AGR010C, AGOS_AGR009C, AGOS_AGL111W, AGOS_AGL182C, FIP1, AGOS_AFR166C, YTH1, AGOS_ADR392W, RNA14, PSF2-2, AGOS_ACL099W, AGOS_ABR070C, AGOS_ABL002C, SSU72, CFT1, CLP1 -> mRNA cleavage factor complex
YSH1, AGOS_AGL111W, AGOS_AGL182C, FIP1, AGOS_AFR166C, YTH1, AGOS_ADR392W, PSF2-2, AGOS_ACL099W, AGOS_ABR070C, AGOS_ABL002C, SSU72, CFT1 -> mRNA cleavage and polyadenylation specificity factor complex
YSH1, AGOS_AGL182C, FIP1, YTH1, AGOS_ADR392W, PSF2-2, CFT1 -> mRNA cleavage and polyadenylation specificity factor complex
AGOS_AGR190C, AGOS_AGR010C, AGOS_AGR009C, RNA14, CLP1 -> Response to DNA damage checkpoint signaling, and Protein PCF11-like
AGOS_ADR001C, AGOS_AGL181C, AGOS_AFR634W, AGOS_AFR149C, CBC1, AGOS_AFR058C, CBC2, AGOS_AEL217W, SUB2, AGOS_ADL069W, AGOS_ABR205C, AGOS_AAL104C -> Mixed, incl. Transcription export complex, and Nuclear cap binding complex
AGOS_ADR001C, AGOS_AFR149C, CBC1, CBC2, AGOS_AEL217W, AGOS_AAL104C -> Mixed, incl. Nuclear cap binding complex, and Nuclear RNA export factor complex
AGOS_ADL397CA, AGOS_AGR327C, AGOS_AGR313W, MSC3, AGOS_AGL071C, AGOS_AGL079C, AGOS_AGL217W, AGOS_AGL354C, AGOS_AGL300C, AGOS_AFR580C, AGOS_AFR460C, AGOS_AFR430C, AGOS_AFR320W, AGOS_AFR290W, AGOS_AFL194W, AGOS_AER402C, AGOS_AER159C, AGOS_AER130W, AGOS_AEL101C, AGOS_AEL120W, AGOS_AEL134W, AGOS_AEL180C, AGOS_AEL308W, GIP4, AGOS_ADR126C, AGOS_ADR088C, AGOS_ADR028W, AGOS_ADL036C, IMH1, AGOS_ADL132W, SMI1_ASHGO, AGOS_ADL336C, AGOS_ACR273W, AGOS_ACR272C, AGOS_ACR264W, AGOS_ACR209W, AGOS_ACR158W, AGOS_ACR152W, AGOS_ACR141W, AGOS_ACR033C, AGOS_ACL009C, AGOS_ACL041C, AGOS_ACL166W, AGOS_ABR173C, AGOS_ABR111C, AGOS_ABR090W, AGOS_ABR026C, AGOS_ABR025C, AGOS_ABL113W, AGOS_ABL160C, AGOS_ABL172C, AGOS_ABL177W, AGOS_ABL188W, AIM6, AGOS_AAL085C, AGOS_AAL091C -> Mostly uncharacterized, incl. Negative regulation of MAPK pathway, and Zinc finger C2H2 superfamily
AGOS_AGL181C, AGOS_AFR634W, AGOS_AFR058C, SUB2, AGOS_ABR205C -> THO complex, and Transcription export complex
AGOS_AGR313W, MSC3, AGOS_AGL071C, AGOS_AGL217W, AGOS_AGL300C, AGOS_AFR580C, AGOS_AFR460C, AGOS_AFL194W, AGOS_AER159C, AGOS_AER130W, AGOS_AEL120W, AGOS_AEL134W, AGOS_AEL180C, AGOS_AEL308W, AGOS_ADR088C, AGOS_ADL132W, SMI1_ASHGO, AGOS_ACR264W, AGOS_ACR152W, AGOS_ACL009C, AGOS_ABR173C, AGOS_ABR111C, AGOS_ABR090W, AGOS_ABR025C, AGOS_ABL113W, AGOS_ABL177W -> Mixed, incl. LIS1 homology motif, and Zinc finger C2H2 superfamily
AGOS_AGR044C, AGOS_AFL018C, AGOS_AER349C, AGOS_AER219C, AGOS_ADL160W, AGOS_AAR178C -> Mixed, incl. HEAT-like repeat, and Negative regulation of mRNA polyadenylation
AGOS_AGR390C, AGOS_AGR364C, AGOS_AGR340W, AGOS_AGR139C, PAB1, AGOS_AGR108C, AGOS_AGL044C, AGOS_AGL145W, AGOS_AGL269W, AGOS_AGL305W, AGOS_AFR713W, AGOS_AFR646W, AGOS_AFR591C, PAN2, AGOS_AFL061C, CAF20, AGOS_AER204W, AGOS_AER028C, AGOS_AEL016C, VTS1, AGOS_ADL019W, TIF45, DED1, TIF1, PAN3, AGOS_ACL194C, AGOS_ABR179C, AGOS_ABR118C, AGOS_ABR022C, AGOS_ABL122C, AGOS_AAR151W, AGOS_AAR182C, AGOS_AAL139C -> Mixed, incl. Cytoplasmic stress granule, and Nuclear-transcribed mRNA poly(A) tail shortening
AGOS_AGR390C, AGOS_AGR364C, AGOS_AGR340W, AGOS_AGR139C, PAB1, AGOS_AGR108C, AGOS_AGL044C, AGOS_AGL145W, AGOS_AGL269W, AGOS_AGL305W, PAN2, AGOS_AFL061C, CAF20, AGOS_AER204W, AGOS_AER028C, AGOS_AEL016C, AGOS_ADL019W, TIF45, DED1, TIF1, PAN3, AGOS_ACL194C, AGOS_ABR179C, AGOS_ABR118C, AGOS_ABR022C, AGOS_ABL122C, AGOS_AAR151W, AGOS_AAL139C -> Mixed, incl. Cytoplasmic stress granule, and PAN complex
AGOS_AGR364C, PAB1, AGOS_AGR108C, AGOS_AGL044C, AGOS_AGL145W, AGOS_AGL269W, PAN2, CAF20, AGOS_AER204W, AGOS_AER028C, AGOS_AEL016C, AGOS_ADL019W, TIF45, DED1, TIF1, PAN3, AGOS_ACL194C, AGOS_ABR179C, AGOS_ABR022C -> Mixed, incl. Initiation factor, and poly(A) binding
PAB1, AGOS_AGL044C, AGOS_AGL269W, PAN2, CAF20, AGOS_AEL016C, AGOS_ADL019W, TIF45, DED1, TIF1, PAN3, AGOS_ABR179C -> Mixed, incl. Initiation factor, and PAN complex
AGOS_AGR313W, MSC3, AGOS_AFR460C, AGOS_AFL194W, AGOS_AER159C, AGOS_AEL120W, AGOS_AEL308W, AGOS_ADL132W, AGOS_ACR264W, AGOS_ABR111C, AGOS_ABR090W -> Mostly uncharacterized, incl. Dilute domain, and SKG6/TOS2-like
PAB1, AGOS_AGL044C, TIF45, TIF1, AGOS_ABR179C -> Eukaryotic translation initiation factor 4F complex, and RNA strand-exchange activity
AGOS_AGR313W, MSC3, AGOS_AER159C, AGOS_AEL308W, AGOS_ACR264W, AGOS_ABR111C -> Mixed, incl. Dilute domain, and Cellular response to carbohydrate stimulus
AGOS_AGR364C, AGOS_AGR108C, AGOS_AGL145W, AGOS_AER204W, AGOS_AER028C, AGOS_ABR022C -> Translation release factor complex, and DNA2/NAM7-like helicase
AGOS_AGR340W, AGOS_AGR139C, AGOS_ABR118C, AGOS_AAR151W, AGOS_AAL139C -> Ubp3-Bre5 deubiquitination complex, and Positive regulation of mRNA processing
AGOS_ADL397CB, AGOS_ADL037WA, GSP1, AGOS_AGR166W, AGOS_AGR152W, AGOS_AGR004W, AGOS_AGL116C, AGOS_AGL298C, AGOS_AGL349C, AGOS_AGL301C, AGOS_AFR649W, AGOS_AFR606C, AGOS_AFR538C, AGOS_AFR525C, AGOS_AFR286W, AGOS_AFR273W, AGOS_AFR269W, AGOS_AFL045C, AGOS_AFL059C, AGOS_AFL038C, AGOS_AER397C, AGOS_AER156C, AGOS_AER284W, AGOS_AER056C, AGOS_AER002W, AGOS_AEL073C, AGOS_AEL094C, AGOS_AEL168C, AGOS_ADR272W, AGOS_ADR216W, NTF2, AGOS_ADL045W, AGOS_ADL060W, AGOS_ADL128C, AGOS_ADL248C, AGOS_ADL289C, AGOS_ACR159C, DBP5, AGOS_ACR061C, AGOS_ACR060W, AGOS_ACR028C, AGOS_ACL075C, AGOS_ACL120W, AGOS_ACL187W, AGOS_ABR099C, AGOS_ABR034W, AGOS_ABL068C, AGOS_ABL110W, AGOS_ABL150W, AGOS_AAR115C, AGOS_AAR105W, AGOS_AAR045C, AGOS_AAR033W -> Protein import into nucleus, and Gene Silencing by RNA
